Protein homeostasis > ubiquitin-proteasome system > ubiquitin-fold protein conjugation > Cullin-based ubiquitylation complexes > CUL3-BTB E3 ubiquitin ligase complexes > BTB/POZ substrate adaptor activities > substate adaptor (FBL)
Punica granatum, MapMan bin assignment (PLAZA 5.0)

Identifier: 19.2.2.8.2.2.3
Parent bin: Protein homeostasis > ubiquitin-proteasome system > ubiquitin-fold protein conjugation > Cullin-based ubiquitylation complexes > CUL3-BTB E3 ubiquitin ligase complexes > BTB/POZ substrate adaptor activities

Genes assigned to this bin (1):
- PGR142G3529
